MapMan bin: Photosynthesis > photophosphorylation > photosystem II > assembly
Species: Avicennia marina
Database: MapMan bin assignment (PLAZA 5.0)
Identifier: 1.1.1.3
Parent bin: Photosynthesis > photophosphorylation > photosystem II
Child terms with annotated genes: Photosynthesis > photophosphorylation > photosystem II > assembly > assembly factor (LPA1) (1); Photosynthesis > photophosphorylation > photosystem II > assembly > assembly factor (Psb29) (1); Photosynthesis > photophosphorylation > photosystem II > assembly > assembly factor (Psb32) (1); Photosynthesis > photophosphorylation > photosystem II > assembly > stabilizing factor (Psb33) (1); Photosynthesis > photophosphorylation > photosystem II > assembly > assembly factor (PAM68) (1); Photosynthesis > photophosphorylation > photosystem II > assembly > assembly factor (RBD1) (1); Photosynthesis > photophosphorylation > photosystem II > assembly > chaperone-like assembly factor (SCO2/CYO1) (2); Photosynthesis > photophosphorylation > photosystem II > assembly > assembly factor (TerC) (1); Photosynthesis > photophosphorylation > photosystem II > assembly > assembly factor (LTO1) (2); Photosynthesis > photophosphorylation > photosystem II > assembly > psbA-translation activator (HCF173) (1); Photosynthesis > photophosphorylation > photosystem II > assembly > assembly factor (LPA2) (1); Photosynthesis > photophosphorylation > photosystem II > assembly > psbJ/psbN-translation activator (LPE1) (1); Photosynthesis > photophosphorylation > photosystem II > assembly > thioredoxin (TRX-M) (5); Photosynthesis > photophosphorylation > photosystem II > assembly > LHCII-stabilizing factor  (SEP3) (1); Photosynthesis > photophosphorylation > photosystem II > assembly > membrane fusion protein (VIPP) (1); Photosynthesis > photophosphorylation > photosystem II > assembly > thylakoid biogenesis factor (CPSFL1) (3); Photosynthesis > photophosphorylation > photosystem II > assembly > protein-folding catalyst (FKBP20-2) (1); Photosynthesis > photophosphorylation > photosystem II > assembly > assembly factor (LPA3) (1); Photosynthesis > photophosphorylation > photosystem II > assembly > assembly factor (HCF106) (1); Photosynthesis > photophosphorylation > photosystem II > assembly > assembly factor (HCF136) (1); Photosynthesis > photophosphorylation > photosystem II > assembly > assembly factor (HCF243) (3); Photosynthesis > photophosphorylation > photosystem II > assembly > HCF244-OHP assembly factor complex (3); Photosynthesis > photophosphorylation > photosystem II > assembly > regulatory protein (Psb27) (2); Photosynthesis > photophosphorylation > photosystem II > assembly > regulatory protein (Psb28) (1)

Photosynthesis > photophosphorylation > photosystem II > assembly > assembly factor (LPA1) (1):
MSTRG.21621

Photosynthesis > photophosphorylation > photosystem II > assembly > assembly factor (Psb29) (1):
MSTRG.14176

Photosynthesis > photophosphorylation > photosystem II > assembly > assembly factor (Psb32) (1):
MSTRG.2929

Photosynthesis > photophosphorylation > photosystem II > assembly > stabilizing factor (Psb33) (1):
MSTRG.1587

Photosynthesis > photophosphorylation > photosystem II > assembly > assembly factor (PAM68) (1):
MSTRG.25722

Photosynthesis > photophosphorylation > photosystem II > assembly > assembly factor (RBD1) (1):
- MSTRG.3650

Photosynthesis > photophosphorylation > photosystem II > assembly > chaperone-like assembly factor (SCO2/CYO1) (2):
- MSTRG.20154
- MSTRG.27723

Photosynthesis > photophosphorylation > photosystem II > assembly > assembly factor (TerC) (1):
MSTRG.26737

Photosynthesis > photophosphorylation > photosystem II > assembly > assembly factor (LTO1) (2):
MSTRG.15589 MSTRG.2738

Photosynthesis > photophosphorylation > photosystem II > assembly > psbA-translation activator (HCF173) (1):
MSTRG.16592

Photosynthesis > photophosphorylation > photosystem II > assembly > assembly factor (LPA2) (1):
MSTRG.27183

Photosynthesis > photophosphorylation > photosystem II > assembly > psbJ/psbN-translation activator (LPE1) (1):
MSTRG.24057

Photosynthesis > photophosphorylation > photosystem II > assembly > thioredoxin (TRX-M) (5):
- MSTRG.27729
- MSTRG.12913
- MSTRG.20163
- MSTRG.15223
- MSTRG.16734

Photosynthesis > photophosphorylation > photosystem II > assembly > LHCII-stabilizing factor  (SEP3) (1):
MSTRG.1952

Photosynthesis > photophosphorylation > photosystem II > assembly > membrane fusion protein (VIPP) (1):
- MSTRG.8205

Photosynthesis > photophosphorylation > photosystem II > assembly > thylakoid biogenesis factor (CPSFL1) (3):
- MSTRG.24472
- MSTRG.4360
- MSTRG.9684

Photosynthesis > photophosphorylation > photosystem II > assembly > protein-folding catalyst (FKBP20-2) (1):
MSTRG.22020

Photosynthesis > photophosphorylation > photosystem II > assembly > assembly factor (LPA3) (1):
MSTRG.22801

Photosynthesis > photophosphorylation > photosystem II > assembly > assembly factor (HCF106) (1):
- MSTRG.27099

Photosynthesis > photophosphorylation > photosystem II > assembly > assembly factor (HCF136) (1):
MSTRG.431

Photosynthesis > photophosphorylation > photosystem II > assembly > assembly factor (HCF243) (3):
MSTRG.12889, MSTRG.15246, MSTRG.6813

Photosynthesis > photophosphorylation > photosystem II > assembly > HCF244-OHP assembly factor complex (3):
MSTRG.25301, MSTRG.19950, MSTRG.1105

Photosynthesis > photophosphorylation > photosystem II > assembly > regulatory protein (Psb27) (2):
- MSTRG.12305
- MSTRG.14200

Photosynthesis > photophosphorylation > photosystem II > assembly > regulatory protein (Psb28) (1):
- MSTRG.21458
